# Tyrosine metabolism - Candidatus Azobacteroides pseudotrichonymphae
KEGG pathway aps00350
Organism: Candidatus Azobacteroides pseudotrichonymphae (Prokaryotes > Bacteria > Bacteroidota > Azobacteroides)
The steps and any description are KEGG's general ones. This genome's genes are matched to them by orthology.
Class: Metabolism > Amino acid metabolism

Reactions:
* L-Tyrosine <=> 3-(4-Hydroxyphenyl)pyruvate. L-Tyrosine + 2-Oxoglutarate <=> 3-(4-Hydroxyphenyl)pyruvate + L-Glutamate (R00734, EC 2.6.1.1, 2.6.1.9). Catalysed by aspartate aminotransferase: CFPG_438, CFPG_356; histidinol-phosphate aminotransferase: CFPG_032.
